Aminobenzoate degradation - Proteiniclasticum sp. QWL-01
KEGG pathway proq00627
Organism: Proteiniclasticum sp. QWL-01 (Prokaryotes > Bacteria > Clostridia > Proteiniclasticum)
Genes are placed on KEGG's reference pathway by orthology. The organism may not use every step.
Only part of this genome's gene assignments is listed here.
Class: Metabolism > Xenobiotics biodegradation and metabolism

## Reactions
  Benzoyl phosphate => Benzoate. Benzoyl phosphate + H2O <=> Benzoate + Orthophosphate (R01421, EC 3.6.1.7). Catalysed by acylphosphatase: P6M73_06280.
  3-Hydroxy-5-oxohexanoate => 3-Hydroxy-5-oxohexanoyl-CoA. 3-Hydroxy-5-oxohexanoate + Acetyl-CoA <=> 3-Hydroxy-5-oxohexanoyl-CoA + Acetate (R07832, EC 2.8.3.8). Catalysed by acetate CoA/acetoacetate CoA-transferase alpha subunit: P6M73_04575; acetate CoA/acetoacetate CoA-transferase beta subunit: P6M73_04580.
